Glyoxylate and dicarboxylate metabolism - Campylobacter hyointestinalis
KEGG pathway chyo00630
Organism: Campylobacter hyointestinalis (Prokaryotes > Bacteria > Campylobacterota > Campylobacter)
The steps and any description are KEGG's general ones. This genome's genes are matched to them by orthology.
Class: Metabolism > Carbohydrate metabolism

[Glyoxylate cycle (module M00012, partly present)]
1) Acetyl-CoA + Oxaloacetate <=> Citrate. Citrate + CoA <=> Acetyl-CoA + H2O + Oxaloacetate (R00351, EC 2.3.3.1). Catalysed by citrate synthase: gltA (CHH_0165).
2) Citrate <=> cis-Aconitate. Citrate <=> cis-Aconitate + H2O (R01325, EC 4.2.1.3). Catalysed by aconitate hydratase 2 / 2-methylisocitrate dehydratase: acnB (CHH_0906).
3) cis-Aconitate <=> Isocitrate. Isocitrate <=> cis-Aconitate + H2O (R01900, EC 4.2.1.3). Catalysed by aconitate hydratase 2 / 2-methylisocitrate dehydratase: acnB.
4) Isocitrate => Glyoxylate. Reaction R00479. No gene is listed for this step.
5) Acetyl-CoA + Glyoxylate => (S)-Malate. Reaction R00472 or R00473 then R10612. No gene is listed for this step.
6) (S)-Malate <=> Oxaloacetate. (S)-Malate + NAD+ <=> Oxaloacetate + NADH + H+ (R00342, EC 1.1.1.37). Catalysed by malate dehydrogenase: mdh (CHH_0922).

[Further reactions]
- 2-Phosphoglycolate => Glycolate. 2-Phosphoglycolate + H2O <=> Glycolate + Orthophosphate (R01334, EC 3.1.3.18). Catalysed by phosphoglycolate phosphatase: CHH_0920, CHH_1419.
- Glycolate + Oxygen <=> Glyoxylate + Hydrogen peroxide (R00475, EC 1.1.3.15). Catalysed by glycolate dehydrogenase FAD-linked subunit: CHH_0870; glycolate dehydrogenase iron-sulfur subunit: CHH_1614.
- Hydrogen peroxide => Oxygen. 2 Hydrogen peroxide <=> Oxygen + 2 H2O (R00009, EC 1.11.1.6). Catalysed by catalase: katA (CHH_1132).
- Glycine => L-Serine. 5,10-Methylenetetrahydrofolate + Glycine + H2O <=> Tetrahydrofolate + L-Serine (R00945, EC 2.1.2.1). Catalysed by glycine hydroxymethyltransferase: glyA (CHH_0619).
- Formate <=> CO2. Formate + NAD+ <=> H+ + CO2 + NADH (R00519, EC 1.17.1.9). Catalysed by formate dehydrogenase major subunit: fdhF (CHH_1581); formate dehydrogenase iron-sulfur subunit: fdhG (CHH_1580); formate dehydrogenase subunit gamma: CHH_1108, fdhC (CHH_1521).
- Glycolate => Glyoxylate. Glycolate + Acceptor <=> Glyoxylate + Reduced acceptor (R00476, EC 1.1.99.14). Catalysed by glycolate dehydrogenase FAD-linked subunit: CHH_0870; glycolate dehydrogenase iron-sulfur subunit: CHH_1614.
- L-Glutamate => L-Glutamine. ATP + L-Glutamate + Ammonia <=> ADP + Orthophosphate + L-Glutamine (R00253, EC 6.3.1.2). Catalysed by glutamine synthetase: glnA (CHH_1129).
- N-Formylderivatives => Formate. 10-Formyltetrahydrofolate + H2O <=> Formate + Tetrahydrofolate (R00944, EC 3.5.1.10). Catalysed by formyltetrahydrofolate deformylase: purU (CHH_0764).
